Glycerol degradation via glycerol kinase pathway in Chaetops frenatus

Class: Polyol metabolism. Proteins placed by automatic annotation (unreviewed entries).

Sub-pathway: sn-glycerol 3-phosphate from glycerol
Step 1 of 1: glycerol kinase (EC 2.7.1.30). Genes: Gk_1 (CHAFRE_R12583, A0A7L3ESA9)
  glycerol + ATP = sn-glycerol 3-phosphate + ADP + H(+) [RHEA:21644]

Not placed at a step:
Other members. Genes: Gk_0 (CHAFRE_R13660, A0A7L3E3K6)
